Organism: Carpinus fangiana
Source: MapMan bin assignment (PLAZA 5.0)

Light-dependent (2):
Cfa014584, Cfa020546

Light-dependent chaperone (1):
Cfa019861

MapMan bin: Coenzyme metabolism > chlorophyll metabolism > chlorophyll biosynthesis > protochlorophyllide oxidoreductase (POR) activities
Identifier: 7.13.1.4
Parent bin: Coenzyme metabolism > chlorophyll metabolism > chlorophyll biosynthesis
Child terms with annotated genes: Coenzyme metabolism > chlorophyll metabolism > chlorophyll biosynthesis > protochlorophyllide oxidoreductase (POR) activities > light-dependent POR (2); Coenzyme metabolism > chlorophyll metabolism > chlorophyll biosynthesis > protochlorophyllide oxidoreductase (POR) activities > light-dependent POR chaperone (CPP1) (1)
